Coenzyme A biosynthesis in Halovenus carboxidivorans

Class: Cofactor biosynthesis. Proteins placed by automatic annotation (unreviewed entries).

Sub-pathway: CoA from (R)-pantothenate
Step 3 of 5: phosphopantothenoylcysteine decarboxylase (EC 4.1.1.36); phosphopantothenate--cysteine ligase (CTP) (EC 6.3.2.5). Genes: coaBC (GRX03_09845, A0A6B0T1Q6)
  N-[(R)-4-phosphopantothenoyl]-L-cysteine + H(+) = (R)-4'-phosphopantetheine + CO2 [RHEA:16793]
  (R)-4'-phosphopantothenate + L-cysteine + CTP = N-[(R)-4-phosphopantothenoyl]-L-cysteine + CMP + diphosphate + H(+) [RHEA:19397]
Step 4 of 5: pantetheine-phosphate adenylyltransferase (EC 2.7.7.3). Genes: coaD (GRX03_11650, A0A6B0T2G0), coaD (GRX03_06990, A0A6B0T830)
  (R)-4'-phosphopantetheine + ATP + H(+) = 3'-dephospho-CoA + diphosphate [RHEA:19801]

Not placed at a step:
Member: 3-methyl-2-oxobutanoate hydroxymethyltransferase (EC 2.1.2.11). Genes: panB (GRX03_15770, A0A6B0TA41)
  (6R)-5,10-methylene-5,6,7,8-tetrahydrofolate + 3-methyl-2-oxobutanoate + H2O = 2-dehydropantoate + (6S)-5,6,7,8-tetrahydrofolate [RHEA:11824]
Member: aspartate 1-decarboxylase (EC 4.1.1.11). Genes: mfnA (GRX03_11810, A0A6B0T2R9)
  L-aspartate + H(+) = beta-alanine + CO2 [RHEA:19497]
Member: 4-phosphopantoate--beta-alanine ligase (EC 6.3.2.36). Genes: GRX03_07495 (A0A6B0T5I8)
  (R)-4-phosphopantoate + beta-alanine + ATP = (R)-4'-phosphopantothenate + AMP + diphosphate + H(+) [RHEA:27930]
Member: pantoate kinase (EC 2.7.1.169). Genes: GRX03_07500 (A0A6B0T2U4)
  (R)-pantoate + ATP = (R)-4-phosphopantoate + ADP + H(+) [RHEA:28246]
Member: GTP-dependent dephospho-CoA kinase (EC 2.7.1.237). Genes: GRX03_14905 (A0A6B0T7G6)
  3'-dephospho-CoA + GTP = GDP + CoA + H(+) [RHEA:61156]
Member: 2-dehydropantoate 2-reductase (EC 1.1.1.169). Genes: GRX03_12100 (A0A6B0TAE3)
  (R)-pantoate + NAD(+) = 2-dehydropantoate + NADH + H(+) [RHEA:61292]
  (R)-pantoate + NADP(+) = 2-dehydropantoate + NADPH + H(+) [RHEA:16233]
